Organism: Cryobacterium cheniae. Proteins placed by automatic annotation (unreviewed entries).

Sub-pathway: menaquinol from 1,4-dihydroxy-2-naphthoate
Step 1 of 2: 1,4-dihydroxy-2-naphthoate polyprenyltransferase (EC 2.5.1.74). Genes: menA (E3T23_13450, A0A4R8XNB5)
  an all-trans-polyprenyl diphosphate + 1,4-dihydroxy-2-naphthoate + H(+) = a 2-demethylmenaquinol + CO2 + diphosphate [RHEA:26478]
Step 2 of 2: demethylmenaquinone methyltransferase (EC 2.1.1.163). Genes: ubiE (E3T23_13420, A0A4R8XIK6)
  a 2-demethylmenaquinol + S-adenosyl-L-methionine = a menaquinol + S-adenosyl-L-homocysteine + H(+) [RHEA:42640]

Not placed at a step:
Member: o-succinylbenzoate synthase (EC 4.2.1.113). Genes: menC (E3T23_09390, A0A4R8XSI2)
  (1R,6R)-6-hydroxy-2-succinyl-cyclohexa-2,4-diene-1-carboxylate = 2-succinylbenzoate + H2O [RHEA:10196]
Member: 2-succinyl-5-enolpyruvyl-6-hydroxy-3-cyclohexene-1-carboxylic-acid synthase (EC 2.2.1.9). Genes: menD (E3T23_13435, A0A4R8XN80)
  isochorismate + 2-oxoglutarate + H(+) = 5-enolpyruvoyl-6-hydroxy-2-succinyl-cyclohex-3-ene-1-carboxylate + CO2 [RHEA:25593]
Member: 1,4-dihydroxy-2-naphthoyl-CoA synthase (EC 4.1.3.36). Genes: menB (E3T23_13460, A0A4R8XIK0)
  2-succinylbenzoyl-CoA + H(+) = 1,4-dihydroxy-2-naphthoyl-CoA + H2O [RHEA:26562]
Other members. Genes: menC (E3T23_07275, A0A4R8XQF6)

Pathway: menaquinone biosynthesis (quinol/quinone metabolism) in Cryobacterium cheniae.
